AGORA2 Lactobacillus florum 2F: Glycerophospholipid metabolism
Organism: Lactobacillus florum 2F
103 reactions and 12 genes.
Reactions are grouped by the subsystem they have in other AGORA2 strains.

1. 14-methyl-hexa-decanoyl-ACP[acyl-carrier-protein] transferase (AIHPDCOATA), EC 2.3.1.180
   14-methyl-hexa-decanoyl-ACP + CoA <=> acyl carrier protein + fa12coa,Anteiso-C17:0 CoA Anteisoheptadecanoyl-CoA  (cytoplasm)
   Genes: B807_RS04245

2. 2-methylbutanoyl-CoA[acyl-carrier-protein] transferase (2MBCOATA), EC 2.3.1.180
   2-methylbutanoyl-CoA(4-) + acyl carrier protein <=> 2-methylbutanoyl-ACP,2-methylbutyryl-ACP + CoA  (cytoplasm)
   Genes: B807_RS04245

3. 12-methyl-tetra-decanoyl-ACP[acyl-carrier-protein] transferase (AIPDCOATA), EC 2.3.1.180
   12-methyl-tetra-decanoyl-ACP + CoA <=> acyl carrier protein + fa4coa,Anteiso-C15:0 CoA Anteisopentadecanoyl-CoA  (cytoplasm)
   Genes: B807_RS04245

4. 2-methylpropionyl-CoA[acyl-carrier-protein] transferase (IBCOATA), EC 2.3.1.180
   acyl carrier protein + isobutyryl-CoA(4-) <=> 2-methylpropionyl-ACP,isobutyryl-ACP + CoA  (cytoplasm)
   Genes: B807_RS04245

5. 14-methyl-pentadecanoyl-ACP[acyl-carrier-protein] transferase (IHDCOATA), EC 2.3.1.180
   14-methyl-pentadecanoyl-ACP + CoA <=> acyl carrier protein + fa6coa,Iso-C16:0 CoA Isohexadecanoyl-CoA  (cytoplasm)
   Genes: B807_RS04245

6. 15-methyl-hexa-decanoyl-ACP[acyl-carrier-protein] transferase (IHPDCOATA), EC 2.3.1.180
   15-methyl-hexa-decanoyl-ACP + CoA <=> acyl carrier protein + fa11coa, Iso-C17:0 CoA Isoheptadecanoyl-CoA  (cytoplasm)
   Genes: B807_RS04245

7. 13-methyl-tetra-decanoyl-ACP[acyl-carrier-protein] transferase (IPDCOATA), EC 2.3.1.180
   13-methyl-tetra-decanoyl-ACP + CoA <=> acyl carrier protein + fa3coa,Iso-C15:0 CoA Isopentadecanoyl-CoA  (cytoplasm)
   Genes: B807_RS04245

8. 12-methyl-tridecanoyl-ACP[acyl-carrier-protein] transferase (ITDCOATA), EC 2.3.1.180
   12-methyl-tridecanoyl-ACP + CoA <=> acyl carrier protein + fa1coa,Iso-C14:0 CoA Isotetradecanoyl-CoA  (cytoplasm)
   Genes: B807_RS04245

9. 3-methylbutanoyl-CoA[acyl-carrier-protein] transferase (IVCOATA), EC 2.3.1.180
   acyl carrier protein + Isovaleryl-CoA <=> 3-methylbutanoyl-ACP,isovaleryl-ACP + CoA  (cytoplasm)
   Genes: B807_RS04245

10. hexadecanoyl-ACP[acyl-carrier-protein] transferase (PMTCOATA), EC 2.3.1.180
   CoA + Palmitoyl-ACP (n-C16:0ACP) <=> acyl carrier protein + Palmitoyl-CoA (n-C16:0CoA)  (cytoplasm)
   Genes: B807_RS04245

11. stearyl-ACP[acyl-carrier-protein] transferase (STCOATA), EC 2.3.1.180
   CoA + Octadecanoyl-ACP (n-C18:0ACP) <=> acyl carrier protein + Stearoyl-CoA (n-C18:0CoA)  (cytoplasm)
   Genes: B807_RS04245

12. tetradecanoyl-ACP[acyl-carrier-protein] transferase (TDCOATA), EC 2.3.1.180
   CoA + Myristoyl-ACP (n-C14:0ACP) <=> acyl carrier protein + Tetradecanoyl-CoA (n-C14:0CoA)  (cytoplasm)
   Genes: B807_RS04245

13. myristoyl-1-acylglycerol-3-phosphate O-acyltransferase (ACOAAGPAT140), EC 2.3.1.51
   1-tetradecanoyl-sn-glycerol 3-phosphate + Tetradecanoyl-CoA (n-C14:0CoA) => CoA + 1,2-ditetradecanoyl-sn-glycerol 3-phosphate  (cytoplasm)
   Genes: B807_RS05240

14. CDP-diacylglycerol synthetase (n-C14:0) (DASYN140), EC 2.7.7.41
   CTP + H+ + 1,2-ditetradecanoyl-sn-glycerol 3-phosphate => CDP-1,2-ditetradecanoylglycerol + Diphosphate  (cytoplasm)
   Genes: B807_RS05195

15. Phosphatidylglycerol synthase (n-C14:0) (PGSA140), EC 2.7.8.5
   CDP-1,2-ditetradecanoylglycerol + Glycerol 3-phosphate => CMP + H+ + Phosphatidylglycerophosphate (ditetradecanoyl, n-C14:0)  (cytoplasm)
   Genes: B807_RS01600

16. stearoyl-1-acylglycerol-3-phosphate O-acyltransferase (ACOAAGPAT180), EC 2.3.1.51
   1-octadecanoyl-sn-glycerol 3-phosphate + Stearoyl-CoA (n-C18:0CoA) => CoA + 1,2-dioctadecanoyl-sn-glycerol 3-phosphate  (cytoplasm)
   Genes: B807_RS05240

17. CDP-diacylglycerol synthetase (n-C18:0) (DASYN180), EC 2.7.7.41
   CTP + H+ + 1,2-dioctadecanoyl-sn-glycerol 3-phosphate => CDP-1,2-dioctadecanoylglycerol + Diphosphate  (cytoplasm)
   Genes: B807_RS05195

18. Phosphatidylglycerol synthase (n-C18:0) (PGSA180), EC 2.7.8.5
   CDP-1,2-dioctadecanoylglycerol + Glycerol 3-phosphate => CMP + H+ + Phosphatidylglycerophosphate (dioctadecanoyl, n-C18:0)  (cytoplasm)
   Genes: B807_RS01600

19. phosphatidylglycerol phosphate phosphatase (n-C18:0) (PGPP180), EC 3.1.3.27
   H2O + Phosphatidylglycerophosphate (dioctadecanoyl, n-C18:0) => Phosphatidylglycerol (dioctadecanoyl, n-C18:0) + phosphate  (cytoplasm)

20. stearoyl-cardiolipin synthase (CLPNS180), EC 2.7.8.-
   2 Phosphatidylglycerol (dioctadecanoyl, n-C18:0) <=> cardiolipin (tetraoctadecanoyl, n-C18:0) + Glycerol  (cytoplasm)
   Genes: B807_RS00940

21. myristoyl-cardiolipin synthase (CLPNS140), EC 2.7.8.-
   2 Phosphatidylglycerol (ditetradecanoyl, n-C14:0) <=> cardiolipin (tetratetradecanoyl, n-C14:0) + Glycerol  (cytoplasm)
   Genes: B807_RS00940

22. palmitoyl-cardiolipin synthase (CLPNS160), EC 2.7.8.-
   2 Phosphatidylglycerol (dihexadecanoyl, n-C16:0) <=> cardiolipin (tetrahexadecanoyl, n-C16:0) + Glycerol  (cytoplasm)
   Genes: B807_RS00940

23. anteisopentadecanoyl-cardiolipin synthase (CLPNSAI15), EC 2.7.8.-
   2 Phosphatidylglycerol (12-methyl-tetradecanoyl, anteiso-C15) <=> cardiolipin (12-methyl-tetradecanoyl, anteiso-C15) + Glycerol  (cytoplasm)
   Genes: B807_RS00940

24. anteisoheptadecanoyl-cardiolipin synthase (CLPNSAI17), EC 2.7.8.-
   2 Phosphatidylglycerol (14-methyl-hexadecanoyl, anteiso-C17) <=> cardiolipin (14-methyl-hexadecanoyl, anteiso-C17) + Glycerol  (cytoplasm)
   Genes: B807_RS00940

25. isotetradecanoyl-cardiolipin synthase (CLPNSI14), EC 2.7.8.-
   2 Phosphatidylglycerol (12-methyltridecanoyl, iso-C14) <=> cardiolipin (12-methyl-tridecanoyl, iso-C14) + Glycerol  (cytoplasm)
   Genes: B807_RS00940

26. isopentadecanoyl-cardiolipin synthase (CLPNSI15), EC 2.7.8.-
   2 Phosphatidylglycerol (13-methyltetradecanoyl, iso-C15) <=> cardiolipin (13-methyl-tetradecanoyl, iso-C15) + Glycerol  (cytoplasm)
   Genes: B807_RS00940

27. isohexadecanoyl-cardiolipin synthase (CLPNSI16), EC 2.7.8.-
   2 Phosphatidylglycerol (14-methylpentadecanoyl, iso-C16) <=> cardiolipin (14-methyl-pentadecanoyl, iso-C16) + Glycerol  (cytoplasm)
   Genes: B807_RS00940

28. isoheptadecanoyl-cardiolipin synthase (CLPNSI17), EC 2.7.8.-
   2 Phosphatidylglycerol (15-methyl-hexadecanoyl, iso-C17) <=> cardiolipin (15-methyl-hexadecanoyl, iso-C17) + Glycerol  (cytoplasm)
   Genes: B807_RS00940

29. Glycerol Kinase (GLYK), EC 2.7.1.30
   ATP + Glycerol => ADP + Glycerol 3-phosphate + H+  (cytoplasm)
   Genes: B807_RS01260 or B807_RS00640

30. glycerol-3-phosphate acyltransferase (C12:0) (G3PAT120), EC 2.3.1.15
   Dodecanoyl-ACP (n-C12:0ACP) + Glycerol 3-phosphate => 1-acyl-sn-glycerol 3-phosphate(2-) + acyl carrier protein  (cytoplasm)
   Genes: B807_RS00235 and B807_RS01990

31. 1-tetradecanoyl-sn-glycerol 3-phosphate O-acyltransferase (n-C12:0) (AGPAT120), EC 2.3.1.51
   1-acyl-sn-glycerol 3-phosphate(2-) + Dodecanoyl-ACP (n-C12:0ACP) => acyl carrier protein + 1,2-didodecanoyl-sn-glycerol 3-phosphate  (cytoplasm)
   Genes: B807_RS05240

32. CDP-diacylglycerol synthetase (n-C12:0) (DASYN120), EC 2.7.7.41
   CTP + H+ + 1,2-didodecanoyl-sn-glycerol 3-phosphate => CDP-1,2-didodecanoylglycerol + Diphosphate  (cytoplasm)
   Genes: B807_RS05195

33. Phosphatidylglycerol synthase (n-C12:0) (PGSA120), EC 2.7.8.5
   CDP-1,2-didodecanoylglycerol + Glycerol 3-phosphate => CMP + H+ + Phosphatidylglycerophosphate (didodecanoyl, n-C12:0)  (cytoplasm)
   Genes: B807_RS01600

34. glycerol-3-phosphate acyltransferase (C14:0) (G3PAT140), EC 2.3.1.15
   Glycerol 3-phosphate + Myristoyl-ACP (n-C14:0ACP) => 1-tetradecanoyl-sn-glycerol 3-phosphate + acyl carrier protein  (cytoplasm)
   Genes: B807_RS00235 and B807_RS01990

35. 1-tetradecanoyl-sn-glycerol 3-phosphate O-acyltransferase (n-C14:0) (AGPAT140), EC 2.3.1.51
   1-tetradecanoyl-sn-glycerol 3-phosphate + Myristoyl-ACP (n-C14:0ACP) => acyl carrier protein + 1,2-ditetradecanoyl-sn-glycerol 3-phosphate  (cytoplasm)
   Genes: B807_RS05240

36. glycerol-3-phosphate acyltransferase (C14:1) (G3PAT141), EC 2.3.1.15
   Glycerol 3-phosphate + cis-tetradec-7-enoyl-[acyl-carrier protein] (n-C14:1) => 1-tetradec-7-enoyl-sn-glycerol 3-phosphate + acyl carrier protein  (cytoplasm)
   Genes: B807_RS01990 and B807_RS00235

37. 1-tetradec-7-enoyl-sn-glycerol 3-phosphate O-acyltransferase (n-C14:1) (AGPAT141), EC 2.3.1.51
   1-tetradec-7-enoyl-sn-glycerol 3-phosphate + cis-tetradec-7-enoyl-[acyl-carrier protein] (n-C14:1) => acyl carrier protein + 1,2-ditetradec-7-enoyl-sn-glycerol 3-phosphate  (cytoplasm)
   Genes: B807_RS05240

38. CDP-diacylglycerol synthetase (n-C14:1) (DASYN141), EC 2.7.7.41
   CTP + H+ + 1,2-ditetradec-7-enoyl-sn-glycerol 3-phosphate => CDP-1,2-ditetradec-7-enoylglycerol + Diphosphate  (cytoplasm)
   Genes: B807_RS05195

39. Phosphatidylglycerol synthase (n-C14:1) (PGSA141), EC 2.7.8.5
   CDP-1,2-ditetradec-7-enoylglycerol + Glycerol 3-phosphate => CMP + H+ + Phosphatidylglycerophosphate (ditetradec-7-enoyl, n-C14:1)  (cytoplasm)
   Genes: B807_RS01600

40. glycerol-3-phosphate acyltransferase (C16:0) (G3PAT160), EC 2.3.1.15
   Glycerol 3-phosphate + Palmitoyl-ACP (n-C16:0ACP) => 1-hexadecanoyl-sn-glycerol 3-phosphate + acyl carrier protein  (cytoplasm)
   Genes: B807_RS01990 and B807_RS00235

41. palmitoyl-1-acylglycerol-3-phosphate O-acyltransferase (ACOAAGPAT160), EC 2.3.1.51
   1-hexadecanoyl-sn-glycerol 3-phosphate + Palmitoyl-CoA (n-C16:0CoA) => CoA + 1,2-dihexadecanoyl-sn-glycerol 3-phosphate  (cytoplasm)
   Genes: B807_RS05240

42. CDP-diacylglycerol synthetase (n-C16:0) (DASYN160), EC 2.7.7.41
   CTP + H+ + 1,2-dihexadecanoyl-sn-glycerol 3-phosphate => CDP-1,2-dihexadecanoylglycerol + Diphosphate  (cytoplasm)
   Genes: B807_RS05195

43. Phosphatidylglycerol synthase (n-C16:0) (PGSA160), EC 2.7.8.5
   CDP-1,2-dihexadecanoylglycerol + Glycerol 3-phosphate => CMP + H+ + Phosphatidylglycerophosphate (dihexadecanoyl, n-C16:0)  (cytoplasm)
   Genes: B807_RS01600

44. 1-hexadecanoyl-sn-glycerol 3-phosphate O-acyltransferase (n-C16:0) (AGPAT160), EC 2.3.1.51
   1-hexadecanoyl-sn-glycerol 3-phosphate + Palmitoyl-ACP (n-C16:0ACP) => acyl carrier protein + 1,2-dihexadecanoyl-sn-glycerol 3-phosphate  (cytoplasm)
   Genes: B807_RS05240

45. glycerol-3-phosphate acyltransferase (C16:1) (G3PAT161), EC 2.3.1.15
   Glycerol 3-phosphate + cis-hexadec-9-enoyl-[acyl-carrier protein] (n-C16:1) => 1-hexadec-9-enoyl-sn-glycerol 3-phosphate + acyl carrier protein  (cytoplasm)
   Genes: B807_RS00235 and B807_RS01990

46. 1-hexadec-7-enoyl-sn-glycerol 3-phosphate O-acyltransferase (n-C16:1) (AGPAT161), EC 2.3.1.51
   1-hexadec-9-enoyl-sn-glycerol 3-phosphate + cis-hexadec-9-enoyl-[acyl-carrier protein] (n-C16:1) => acyl carrier protein + 1,2-dihexadec-9-enoyl-sn-glycerol 3-phosphate  (cytoplasm)
   Genes: B807_RS05240

47. CDP-diacylglycerol synthetase (n-C16:1) (DASYN161), EC 2.7.7.41
   CTP + H+ + 1,2-dihexadec-9-enoyl-sn-glycerol 3-phosphate => CDP-1,2-dihexadec-9-enoylglycerol + Diphosphate  (cytoplasm)
   Genes: B807_RS05195

48. Phosphatidylglycerol synthase (n-C16:1) (PGSA161), EC 2.7.8.5
   CDP-1,2-dihexadec-9-enoylglycerol + Glycerol 3-phosphate => CMP + H+ + Phosphatidylglycerophosphate (dihexadec-9-enoyl, n-C16:1)  (cytoplasm)
   Genes: B807_RS01600

49. glycerol-3-phosphate acyltransferase (C18:0) (G3PAT180), EC 2.3.1.15
   Glycerol 3-phosphate + Octadecanoyl-ACP (n-C18:0ACP) => 1-octadecanoyl-sn-glycerol 3-phosphate + acyl carrier protein  (cytoplasm)
   Genes: B807_RS01990 and B807_RS00235

50. 1-octadecanoyl-sn-glycerol 3-phosphate O-acyltransferase (n-C18:0) (AGPAT180), EC 2.3.1.51
   1-octadecanoyl-sn-glycerol 3-phosphate + Octadecanoyl-ACP (n-C18:0ACP) => acyl carrier protein + 1,2-dioctadecanoyl-sn-glycerol 3-phosphate  (cytoplasm)
   Genes: B807_RS05240

51. glycerol-3-phosphate acyltransferase (C18:1) (G3PAT181), EC 2.3.1.15
   Glycerol 3-phosphate + cis-octadec-11-enoyl-[acyl-carrier protein] (n-C18:1) => 1-octadec-11-enoyl-sn-glycerol 3-phosphate + acyl carrier protein  (cytoplasm)
   Genes: B807_RS01990 and B807_RS00235

52. 1-octadec-7-enoyl-sn-glycerol 3-phosphate O-acyltransferase (n-C18:1) (AGPAT181), EC 2.3.1.51
   1-octadec-11-enoyl-sn-glycerol 3-phosphate + cis-octadec-11-enoyl-[acyl-carrier protein] (n-C18:1) => acyl carrier protein + 1,2-dioctadec-11-enoyl-sn-glycerol 3-phosphate  (cytoplasm)
   Genes: B807_RS05240

53. CDP-diacylglycerol synthetase (n-C18:1) (DASYN181), EC 2.7.7.41
   CTP + H+ + 1,2-dioctadec-11-enoyl-sn-glycerol 3-phosphate => CDP-1,2-dioctadec-11-enoylglycerol + Diphosphate  (cytoplasm)
   Genes: B807_RS05195

54. Phosphatidylglycerol synthase (n-C18:1) (PGSA181), EC 2.7.8.5
   CDP-1,2-dioctadec-11-enoylglycerol + Glycerol 3-phosphate => CMP + H+ + Phosphatidylglycerophosphate (dioctadec-11-enoyl, n-C18:1)  (cytoplasm)
   Genes: B807_RS01600

55. anteisopentadecanoyl-glycerol-3-phosphate O-acyltransferase (G3PATAI15), EC 2.3.1.15
   fa4coa,Anteiso-C15:0 CoA Anteisopentadecanoyl-CoA + Glycerol 3-phosphate + H+ => 1-anteisopentadecanoyl-sn-glycerol 3-phosphate (12-methyl-tetradecanoyl, anteiso-C15) + CoA  (cytoplasm)
   Genes: B807_RS00235 and B807_RS01990

56. anteisopentadecanoyl-1-acylglycerol-3-phosphate O-acyltransferase (ACOAAGPATAI15), EC 2.3.1.51
   1-anteisopentadecanoyl-sn-glycerol 3-phosphate (12-methyl-tetradecanoyl, anteiso-C15) + fa4coa,Anteiso-C15:0 CoA Anteisopentadecanoyl-CoA => CoA + H+ + 1,2-dianteisopentadecanoyl-sn-glycerol 3-phosphate (12-methyl-tetradecanoyl, anteiso-C15)  (cytoplasm)
   Genes: B807_RS05240

57. anteisopentadecanoyl-phosphatidate cytidylyltransferase (DASYNAI15), EC 2.7.7.41
   CTP + H+ + 1,2-dianteisopentadecanoyl-sn-glycerol 3-phosphate (12-methyl-tetradecanoyl, anteiso-C15) => CDP-1,2-dianteisopentadecanoylglycerol (12-methyl-tetradecanoyl, anteiso-C15) + Diphosphate  (cytoplasm)
   Genes: B807_RS05195

58. anteisopentadecanoyl-CDPdiacylglycerolsn-glycerol-3-phosphate 3-phosphatidyltransferase (PGSAAI15), EC 2.7.8.5
   CDP-1,2-dianteisopentadecanoylglycerol (12-methyl-tetradecanoyl, anteiso-C15) + Glycerol 3-phosphate => CMP + H+ + Phosphatidylglycerophosphate (12-methyl-tetradecanoyl, anteiso-C15)  (cytoplasm)
   Genes: B807_RS01600

59. anteisoheptadecanoyl-glycerol-3-phosphate O-acyltransferase (G3PATAI17), EC 2.3.1.15
   fa12coa,Anteiso-C17:0 CoA Anteisoheptadecanoyl-CoA + Glycerol 3-phosphate => 1-anteisoheptadecanoyl-sn-glycerol 3-phosphate (14-methyl-hexadecanoyl, anteiso-C17) + CoA  (cytoplasm)
   Genes: B807_RS01990 and B807_RS00235

60. anteisoheptadecanoyl-1-acylglycerol-3-phosphate O-acyltransferase (ACOAAGPATAI17), EC 2.3.1.51
   1-anteisoheptadecanoyl-sn-glycerol 3-phosphate (14-methyl-hexadecanoyl, anteiso-C17) + fa12coa,Anteiso-C17:0 CoA Anteisoheptadecanoyl-CoA => CoA + 1,2-dianteisoheptadecanoyl-sn-glycerol 3-phosphate (14-methyl-hexadecanoyl, anteiso-C17)  (cytoplasm)
   Genes: B807_RS05240

61. anteisoheptadecanoyl-phosphatidate cytidylyltransferase (DASYNAI17), EC 2.7.7.41
   CTP + H+ + 1,2-dianteisoheptadecanoyl-sn-glycerol 3-phosphate (14-methyl-hexadecanoyl, anteiso-C17) => CDP-1,2-dianteisoheptadecanoylglycerol (14-methyl-hexadecanoyl, anteiso-C17) + Diphosphate  (cytoplasm)
   Genes: B807_RS05195

62. anteisoheptadecanoyl-CDPdiacylglycerolsn-glycerol-3-phosphate 3-phosphatidyltransferase (PGSAAI17), EC 2.7.8.5
   CDP-1,2-dianteisoheptadecanoylglycerol (14-methyl-hexadecanoyl, anteiso-C17) + Glycerol 3-phosphate => CMP + H+ + Phosphatidylglycerophosphate (14-methyl-hexadecanoyl, anteiso-C17)  (cytoplasm)
   Genes: B807_RS01600

63. anteisoheptadecanoyl-Phosphatidylglycerophosphate phosphohydrolase (PGPPAI17), EC 3.1.3.27
   H2O + Phosphatidylglycerophosphate (14-methyl-hexadecanoyl, anteiso-C17) => Phosphatidylglycerol (14-methyl-hexadecanoyl, anteiso-C17) + phosphate  (cytoplasm)

64. anteisoheptadecanoyl-CDPdiacylglycerol-serine O-phosphatidyltransferase (PSSAAI17), EC 2.7.8.8
   CDP-1,2-dianteisoheptadecanoylglycerol (14-methyl-hexadecanoyl, anteiso-C17) + L-serine => CMP + H+ + Phosphatidylserine (14-methyl-hexadecanoyl, anteiso-C17)  (cytoplasm)

65. anteisoheptadecanoyl-phosphatidylserine decarboxylase (PSDAI17), EC 4.1.1.65
   H+ + Phosphatidylserine (14-methyl-hexadecanoyl, anteiso-C17) => CO2 + Phosphatidylethanolamine (14-methyl-hexadecanoyl, anteiso-C17)  (cytoplasm)

66. isotetradecanoyl-glycerol-3-phosphate O-acyltransferase (G3PATI14), EC 2.3.1.15
   Glycerol 3-phosphate + H+ + fa1coa,Iso-C14:0 CoA Isotetradecanoyl-CoA => 1-isotetradecanoyl-sn-glycerol 3-phosphate (12-methyl-tridecanoyl, iso-C14) + CoA  (cytoplasm)
   Genes: B807_RS00235 and B807_RS01990

67. isotetradecanoyl-1-acylglycerol-3-phosphate O-acyltransferase (ACOAAGPATI14), EC 2.3.1.51
   1-isotetradecanoyl-sn-glycerol 3-phosphate (12-methyl-tridecanoyl, iso-C14) + fa1coa,Iso-C14:0 CoA Isotetradecanoyl-CoA => CoA + H+ + 1,2-diisotetradecanoyl-sn-glycerol 3-phosphate (12-methyl-tridecanoyl, iso-C14)  (cytoplasm)
   Genes: B807_RS05240

68. isotetradecanoyl-phosphatidate cytidylyltransferase (DASYNI14), EC 2.7.7.41
   CTP + H+ + 1,2-diisotetradecanoyl-sn-glycerol 3-phosphate (12-methyl-tridecanoyl, iso-C14) => CDP-1,2-diisotetradecanoylglycerol (12-methyl-tridecanoyl, iso-C14) + Diphosphate  (cytoplasm)
   Genes: B807_RS05195

69. isotetradecanoyl-CDPdiacylglycerolsn-glycerol-3-phosphate 3-phosphatidyltransferase (PGSAI14), EC 2.7.8.5
   CDP-1,2-diisotetradecanoylglycerol (12-methyl-tridecanoyl, iso-C14) + Glycerol 3-phosphate => CMP + H+ + Phosphatidylglycerophosphate (12-methyltridecanoyl, iso-C14)  (cytoplasm)
   Genes: B807_RS01600

70. isopentadecanoyl-glycerol-3-phosphate O-acyltransferase (G3PATI15), EC 2.3.1.15
   Glycerol 3-phosphate + H+ + fa3coa,Iso-C15:0 CoA Isopentadecanoyl-CoA => 1-isopentadecanoyl-sn-glycerol 3-phosphate (13-methyl-tetradecanoyl, iso-C15) + CoA  (cytoplasm)
   Genes: B807_RS01990 and B807_RS00235

71. isopentadecanoyl-1-acylglycerol-3-phosphate O-acyltransferase (ACOAAGPATI15), EC 2.3.1.51
   1-isopentadecanoyl-sn-glycerol 3-phosphate (13-methyl-tetradecanoyl, iso-C15) + fa3coa,Iso-C15:0 CoA Isopentadecanoyl-CoA => CoA + H+ + 1,2-diisopentadecanoyl-sn-glycerol 3-phosphate (13-methyl-tetradecanoyl, iso-C15)  (cytoplasm)
   Genes: B807_RS05240

72. isopentadecanoyl-phosphatidate cytidylyltransferase (DASYNI15), EC 2.7.7.41
   CTP + H+ + 1,2-diisopentadecanoyl-sn-glycerol 3-phosphate (13-methyl-tetradecanoyl, iso-C15) => CDP-1,2-diisopentadecanoylglycerol (13-methyl-tetradecanoyl, iso-C15) + Diphosphate  (cytoplasm)
   Genes: B807_RS05195

73. isopentadecanoyl-CDPdiacylglycerolsn-glycerol-3-phosphate 3-phosphatidyltransferase (PGSAI15), EC 2.7.8.5
   CDP-1,2-diisopentadecanoylglycerol (13-methyl-tetradecanoyl, iso-C15) + Glycerol 3-phosphate => CMP + H+ + Phosphatidylglycerophosphate (13-methyltetradecanoyl, iso-C15)  (cytoplasm)
   Genes: B807_RS01600

74. isohexadecanoyl-glycerol-3-phosphate O-acyltransferase (G3PATI16), EC 2.3.1.15
   Glycerol 3-phosphate + H+ + fa6coa,Iso-C16:0 CoA Isohexadecanoyl-CoA => 1-isohexadecanoyl-sn-glycerol 3-phosphate (14-methyl-pentadecanoyl, iso-C16) + CoA  (cytoplasm)
   Genes: B807_RS01990 and B807_RS00235

75. isohexadecanoyl-1-acylglycerol-3-phosphate O-acyltransferase (ACOAAGPATI16), EC 2.3.1.51
   1-isohexadecanoyl-sn-glycerol 3-phosphate (14-methyl-pentadecanoyl, iso-C16) + fa6coa,Iso-C16:0 CoA Isohexadecanoyl-CoA => CoA + H+ + 1,2-diisohexadecanoyl-sn-glycerol 3-phosphate (14-methyl-pentadecanoyl, iso-C16)  (cytoplasm)
   Genes: B807_RS05240

76. isohexadecanoyl-phosphatidate cytidylyltransferase (DASYNI16), EC 2.7.7.41
   CTP + H+ + 1,2-diisohexadecanoyl-sn-glycerol 3-phosphate (14-methyl-pentadecanoyl, iso-C16) => CDP-1,2-diisohexadecanoylglycerol (14-methyl-pentadecanoyl, iso-C16) + Diphosphate  (cytoplasm)
   Genes: B807_RS05195

77. isohexadecanoyl-CDPdiacylglycerolsn-glycerol-3-phosphate 3-phosphatidyltransferase (PGSAI16), EC 2.7.8.5
   CDP-1,2-diisohexadecanoylglycerol (14-methyl-pentadecanoyl, iso-C16) + Glycerol 3-phosphate => CMP + H+ + Phosphatidylglycerophosphate (14-methylpentadecanoyl, iso-C16)  (cytoplasm)
   Genes: B807_RS01600

78. isoheptadecanoyl-glycerol-3-phosphate O-acyltransferase (G3PATI17), EC 2.3.1.15
   Glycerol 3-phosphate + fa11coa, Iso-C17:0 CoA Isoheptadecanoyl-CoA => 1-isoheptadecanoyl-sn-glycerol 3-phosphate (15-methyl-hexadecanoyl, iso-C17) + CoA  (cytoplasm)
   Genes: B807_RS01990 and B807_RS00235

79. isoheptadecanoyl-1-acylglycerol-3-phosphate O-acyltransferase (ACOAAGPATI17), EC 2.3.1.51
   1-isoheptadecanoyl-sn-glycerol 3-phosphate (15-methyl-hexadecanoyl, iso-C17) + fa11coa, Iso-C17:0 CoA Isoheptadecanoyl-CoA => CoA + 1,2-diisoheptadecanoyl-sn-glycerol 3-phosphate (15-methyl-hexadecanoyl, iso-C17)  (cytoplasm)
   Genes: B807_RS05240

80. isoheptadecanoyl-phosphatidate cytidylyltransferase (DASYNI17), EC 2.7.7.41
   CTP + H+ + 1,2-diisoheptadecanoyl-sn-glycerol 3-phosphate (15-methyl-hexadecanoyl, iso-C17) => CDP-1,2-diisoheptadecanoylglycerol (15-methyl-hexadecanoyl, iso-C17) + Diphosphate  (cytoplasm)
   Genes: B807_RS05195

81. isoheptadecanoyl-CDPdiacylglycerolsn-glycerol-3-phosphate 3-phosphatidyltransferase (PGSAI17), EC 2.7.8.5
   CDP-1,2-diisoheptadecanoylglycerol (15-methyl-hexadecanoyl, iso-C17) + Glycerol 3-phosphate => CMP + H+ + Phosphatidylglycerophosphate (15-methyl-hexadecanoyl, iso-C17)  (cytoplasm)
   Genes: B807_RS01600

82. isoheptadecanoyl-Phosphatidylglycerophosphate phosphohydrolase (PGPPI17), EC 3.1.3.27
   H2O + Phosphatidylglycerophosphate (15-methyl-hexadecanoyl, iso-C17) => Phosphatidylglycerol (15-methyl-hexadecanoyl, iso-C17) + phosphate  (cytoplasm)

83. isoheptadecanoyl-CDPdiacylglycerol-serine O-phosphatidyltransferase (PSSAI17), EC 2.7.8.8
   CDP-1,2-diisoheptadecanoylglycerol (15-methyl-hexadecanoyl, iso-C17) + L-serine => CMP + H+ + Phosphatidylserine (15-methyl-hexadecanoyl, iso-C17)  (cytoplasm)

84. isoheptadecanoyl-phosphatidylserine decarboxylase (PSDI17), EC 4.1.1.65
   H+ + Phosphatidylserine (15-methyl-hexadecanoyl, iso-C17) => CO2 + Phosphatidylethanolamine (15-methyl-hexadecanoyl, iso-C17)  (cytoplasm)

85. glycerol-3-phosphate cytidylyltransferase (G3PCT), EC 2.7.7.39
   CTP + Glycerol 3-phosphate + H+ => CDPglycerol + Diphosphate  (cytoplasm)

86. Glycerol-3-Phosphate Dehydrogenase (NAD) (G3PD1), EC 1.1.1.94
   Glycerol 3-phosphate + NAD+ <=> Dihydroxyacetone phosphate + H+ + NADH  (cytoplasm)
   Genes: B807_RS03595

87. glycerol-3-phosphate dehydrogenase (NADP) (G3PD2), EC 1.1.1.94
   Glycerol 3-phosphate + NADP+ => Dihydroxyacetone phosphate + H+ + NADPH  (cytoplasm)
   Genes: B807_RS03595

88. Phosphatidylserine syntase (n-C18:0) (PSSA180), EC 2.7.8.8
   CDP-1,2-dioctadecanoylglycerol + L-serine => CMP + H+ + phosphatidylserine (dioctadecanoyl, n-C18:0)  (cytoplasm)

89. Phosphatidylserine decarboxylase (n-C18:0) (PSD180), EC 4.1.1.65
   H+ + phosphatidylserine (dioctadecanoyl, n-C18:0) => CO2 + phosphatidylethanolamine (dioctadecanoyl, n-C18:0)  (cytoplasm)

90. apolipoprotein N acyl transferase (APAT), EC 2.3.1.-
   Acetyl-CoA + H2O + 2,3,4,5-Tetrahydrodipicolinate <=> N Acetyl L 2 amino 6 oxopimelate + CoA  (cytoplasm)
   Genes: B807_RS03005

91. diacylglycerol kinase (n-C12:0) (DAGK120), EC 2.7.1.107
   1,2-Diacyl-sn-glycerol (didodecanoyl, n-C12:0) + ATP => ADP + H+ + 1,2-didodecanoyl-sn-glycerol 3-phosphate  (cytoplasm)
   Genes: B807_RS05025

92. diacylglycerol kinase (n-C14:0) (DAGK140), EC 2.7.1.107
   1,2-Diacyl-sn-glycerol (ditetradecanoyl, n-C14:0) + ATP => ADP + H+ + 1,2-ditetradecanoyl-sn-glycerol 3-phosphate  (cytoplasm)
   Genes: B807_RS05025

93. diacylglycerol kinase (n-C14:1) (DAGK141), EC 2.7.1.107
   1,2-Diacyl-sn-glycerol (ditetradec-7-enoyl, n-C14:1) + ATP => ADP + H+ + 1,2-ditetradec-7-enoyl-sn-glycerol 3-phosphate  (cytoplasm)
   Genes: B807_RS05025

94. diacylglycerol kinase (n-C16:0) (DAGK160), EC 2.7.1.107
   1,2-Diacyl-sn-glycerol (dihexadecanoyl, n-C16:0) + ATP => ADP + H+ + 1,2-dihexadecanoyl-sn-glycerol 3-phosphate  (cytoplasm)
   Genes: B807_RS05025

95. diacylglycerol kinase (n-C16:1) (DAGK161), EC 2.7.1.107
   1,2-Diacyl-sn-glycerol (dihexadec-9-enoyl, n-C16:1) + ATP => ADP + H+ + 1,2-dihexadec-9-enoyl-sn-glycerol 3-phosphate  (cytoplasm)
   Genes: B807_RS05025

96. diacylglycerol kinase (n-C18:0) (DAGK180), EC 2.7.1.107
   1,2-Diacyl-sn-glycerol (dioctadecanoyl, n-C18:0) + ATP => ADP + H+ + 1,2-dioctadecanoyl-sn-glycerol 3-phosphate  (cytoplasm)
   Genes: B807_RS05025

97. diacylglycerol kinase (n-C18:1) (DAGK181), EC 2.7.1.107
   1,2-Diacyl-sn-glycerol (dioctadec-11-enoyl, n-C18:1) + ATP => ADP + H+ + 1,2-dioctadec-11-enoyl-sn-glycerol 3-phosphate  (cytoplasm)
   Genes: B807_RS05025

98. anteisoheptadecanoyl-Diacylglycerol kinase (IAHDGK), EC 2.7.1.107
   1,2-Dianteisoheptadecanoyl-sn-glycerol + ATP => ADP + H+ + 1,2-dianteisoheptadecanoyl-sn-glycerol 3-phosphate (14-methyl-hexadecanoyl, anteiso-C17)  (cytoplasm)
   Genes: B807_RS05025

99. anteisopentadecanoyl-Diacylglycerol kinase (IAPDGK), EC 2.7.1.107
   1,2-Dianteisopentadecanoyl-sn-glycerol + ATP => ADP + H+ + 1,2-dianteisopentadecanoyl-sn-glycerol 3-phosphate (12-methyl-tetradecanoyl, anteiso-C15)  (cytoplasm)
   Genes: B807_RS05025

100. isoheptadecanoyl-Diacylglycerol kinase (IHDGK), EC 2.7.1.107
   1,2-Diisoheptadecanoyl-sn-glycerol + ATP => ADP + H+ + 1,2-diisoheptadecanoyl-sn-glycerol 3-phosphate (15-methyl-hexadecanoyl, iso-C17)  (cytoplasm)
   Genes: B807_RS05025

101. isohexadecanoyl-Diacylglycerol kinase (IHXDGK), EC 2.7.1.107
   1,2-Diisohexadecanoyl-sn-glycerol + ATP => ADP + H+ + 1,2-diisohexadecanoyl-sn-glycerol 3-phosphate (14-methyl-pentadecanoyl, iso-C16)  (cytoplasm)
   Genes: B807_RS05025

102. isopentadecanoyl-Diacylglycerol kinase (IPDGK), EC 2.7.1.107
   1,2-Diisopentadecanoyl-sn-glycerol + ATP => ADP + H+ + 1,2-diisopentadecanoyl-sn-glycerol 3-phosphate (13-methyl-tetradecanoyl, iso-C15)  (cytoplasm)
   Genes: B807_RS05025

103. isotetradecanoyl-Diacylglycerol kinase (ITDGK), EC 2.7.1.107
   1,2-Diisotetradecanoyl-sn-glycerol + ATP => ADP + H+ + 1,2-diisotetradecanoyl-sn-glycerol 3-phosphate (12-methyl-tridecanoyl, iso-C14)  (cytoplasm)
   Genes: B807_RS05025